A KEGG organism pathway
Organism: Pseudomonas mucidolens (Prokaryotes > Bacteria > other Gammaproteobacteria > Pseudomonas)
The steps and any description are KEGG's general ones. This genome's genes are matched to them by orthology.

Reactions:
- L-Glutamate => L-Glutamyl 5-phosphate. ATP + L-Glutamate <=> ADP + L-Glutamyl 5-phosphate (R00239, EC 2.7.2.11). Catalysed by glutamate 5-kinase: proB (NCTC8068_04538).
- L-Glutamyl 5-phosphate => L-Glutamate 5-semialdehyde. L-Glutamate 5-semialdehyde + Orthophosphate + NADP+ <=> L-Glutamyl 5-phosphate + NADPH + H+ (R03313, EC 1.2.1.41). Catalysed by glutamate-5-semialdehyde dehydrogenase: proA_3 (NCTC8068_04648).

This pathway is Carbapenem biosynthesis - Pseudomonas mucidolens.
KEGG pathway pmud00332
Class: Metabolism > Biosynthesis of other secondary metabolites
